Ribosome biogenesis in eukaryotes - Variovorax xiamenensis
KEGG pathway vaw03008
Organism: Variovorax xiamenensis (Prokaryotes > Bacteria > Betaproteobacteria > Variovorax)
Genes are placed on KEGG's reference pathway by orthology. The organism may not use every step.
Only part of this genome's gene assignments is listed here.
Class: Genetic Information Processing > Translation

## Genes
* rnc (SFB74_08700): ribonuclease III [K03685; EC 3.1.26.3]
* orn (SFB74_09210): oligoribonuclease [K13288; EC 3.1.-.-]
